Organism: Meloidogyne hapla. Proteins placed by automatic annotation (unreviewed entries).

Other members. Genes: A0A1I8B7D5

Pathway: phosphatidylcholine biosynthesis (phospholipid metabolism) in Meloidogyne hapla.
